Pathway: Gap junction - Aythya fuligula (tufted duck)
KEGG pathway aful04540
Organism: Aythya fuligula (tufted duck) (Eukaryotes > Animals > Birds > Anseriformes)
Projected from a reference pathway through KEGG orthologs, so not all of it need apply to this organism.
Class: Cellular Processes > Cellular community - eukaryotes

Gap junctions contain intercellular channels that allow direct communication between the cytosolic compartments of adjacent cells. Each gap junction channel is formed by docking of two 'hemichannels', each containing six connexins, contributed by each neighboring cell. These channels permit the direct transfer of small molecules including ions, amino acids, nucleotides, second messengers and other metabolites between adjacent cells. Gap junctional communication is essential for many physiological events, including embryonic development, electrical coupling, metabolic transport, apoptosis, and tissue homeostasis. Communication through Gap Junction is sensitive to a variety of stimuli, including changes in the level of intracellular Ca2+, pH, transjunctional applied voltage and phosphorylation/dephosphorylation processes. This figure represents the possible activation routes of different protein kinases involved in Cx43 and Cx36 phosphorylation.

Interactions and regulation (reference wiring, genes placed by orthology):
* LPAR1/116497433 [LPAR1] is linked to 1-Acyl-sn-glycerol 3-phosphate (relation type not given).
* LPAR1/116497433 [LPAR1] activates GNAI2/GNAI3/116495054 [GNAI].
* GNAI2/GNAI3/116495054 [GNAI] activates HRAS/KRAS/NRAS.
* HRAS/KRAS/NRAS activates RAF1.
* RAF1 activates MAP2K1/MAP2K2.
* MAP2K1/MAP2K2 activates MAPK1.
* MAPK1 inhibits GJA1/GJD2 by phosphorylation.
* GJA1/GJD2 binds GJA1/GJD2 and TJP1.
* GJA1 binds GJA1.
* EGF group (EGF, PDGFA, PDGFB, PDGFC, PDGFD) activates EGFR/PDGFRA/PDGFRB.
* EGFR/PDGFRA/PDGFRB activates GRB2 and SRC.
* GRB2 activates SOS1/SOS2.
* SOS1/SOS2 activates HRAS/KRAS/NRAS.
* SRC activates MAP3K2.
* SRC acts indirectly on GJA1/GJD2.
* MAP3K2 activates MAP2K5.
* GJA1 binds TUBA8 group (TUBA8, TUBA1A, 116502029 [TUBA], 116492540 [TUBA], 116487630 [TUBA], 116498916 [TUBA], 116490512 [TUBA], 116490513 [TUBA], 116499992 [TUBA], 116499993 [TUBA], 116500025 [TUBA]) and TUBB3 group (TUBB3, TUBB6, TUBB1, TUBB4B, 116485542 [TUBB], 116485793 [TUBB]).
* ADRB1 is linked to L-Noradrenaline (relation type not given).
* ADRB1 activates GNAS.
* GNAS activates ADCY1 group (ADCY1, ADCY3, ADCY5, ADCY6, ADCY7, ADCY8, ADCY9).
* ADCY1 group is linked to PRKACB via 3',5'-Cyclic AMP.
* PRKACB acts indirectly on GJA1/GJD2.
* CDK1 inhibits GJA1/GJD2 by phosphorylation.
* DRD1 is linked to Dopamine (relation type not given).
* DRD1 activates GNAS.
* DRD2 is linked to Dopamine (relation type not given).
* DRD2 activates GNAI2/GNAI3/116495054 [GNAI].
* GNAI2/GNAI3/116495054 [GNAI] inhibits ADCY1 group.
* HTR2B/HTR2C/HTR2A is linked to Serotonin (relation type not given).
* HTR2B/HTR2C/HTR2A activates GNA11/116501065 [GNAQ]/116501389 [GNAQ].
* GNA11/116501065 [GNAQ]/116501389 [GNAQ] activates PLCB4/PLCB1/PLCB2.
* PLCB4/PLCB1/PLCB2 is linked to PRKCA/PRKCB via Diacylglycerol.
* PLCB4/PLCB1/PLCB2 is linked to ITPR1/ITPR2/ITPR3 via D-myo-Inositol 1,4,5-trisphosphate.
* PRKCA/PRKCB acts indirectly on GJA1/GJD2.
* ITPR1/ITPR2/ITPR3 is linked to PRKCA/PRKCB via Calcium cation.
* GRM1/GRM5 is linked to L-Glutamate (relation type not given).
* GRM1/GRM5 activates GNA11/116501065 [GNAQ]/116501389 [GNAQ].
* GUCY1A1 group (GUCY1A1, GUCY1A2, GUCY1B1, 116492460 [GUCY1B]) is linked to PRKG1/PRKG2/116488259 [PRKG2] via 3',5'-Cyclic GMP.
* GUCY1A1 group is linked to Nitric oxide (relation type not given).
* PRKG1/PRKG2/116488259 [PRKG2] acts indirectly on GJA1/GJD2.

Genes:
* GJA1 (116487671): gap junction alpha-1 protein [K07372]
* GJD2 (116490222): gap junction delta-2 protein [K07373]
* 116497433: lysophosphatidic acid receptor 1-B-like [K04289]
* LPAR1 (116500601): lysophosphatidic acid receptor 1 [K04289]
* GNAI2 (116493166): guanine nucleotide-binding protein G(i) subunit alpha-2 [K04630]
* GNAI3 (116498769): guanine nucleotide-binding protein G(i) subunit alpha [K04630]
* 116495054: guanine nucleotide-binding protein G(i) subunit alpha-1 [K04630]
* PDGFA (116495257): platelet-derived growth factor subunit A isoform X1 [K04359]
* PDGFB (116502269): platelet-derived growth factor subunit B [K17386]
* PDGFC (116488844): platelet-derived growth factor C [K05450]
* PDGFD (116490799): platelet-derived growth factor D isoform X1 [K05450]
* EGF (116488496): pro-epidermal growth factor isoform X1 [K04357]
* PDGFRA (116488453): platelet-derived growth factor receptor alpha [K04363; EC 2.7.10.1]
* PDGFRB (116494711): platelet-derived growth factor receptor beta [K05089; EC 2.7.10.1]
* EGFR (116485864): LOW QUALITY PROTEIN: epidermal growth factor receptor [K04361; EC 2.7.10.1]
* GRB2 (116496483): growth factor receptor-bound protein 2 [K04364]
* SOS1 (116487382): son of sevenless homolog 1 [K03099]
* SOS2 (116489737): son of sevenless homolog 2 [K03099]
* HRAS (116490064): GTPase HRas [K02833]
* KRAS (116486326): LOW QUALITY PROTEIN: GTPase KRas [K07827]
* NRAS (116498924): GTPase NRas [K07828]
* RAF1 (116493064): RAF proto-oncogene serine/threonine-protein kinase isoform X1 [K04366; EC 2.7.11.1]
* MAP2K1 (116493377): dual specificity mitogen-activated protein kinase kinase 1 isoform X1 [K04368; EC 2.7.12.2]
* MAP2K2 (116499043): dual specificity mitogen-activated protein kinase kinase 2 [K04369; EC 2.7.12.2]
* MAPK1 (116496022): mitogen-activated protein kinase 1 [K04371; EC 2.7.11.24]
* SRC (116495903): proto-oncogene tyrosine-protein kinase Src isoform X1 [K05704; EC 2.7.10.2]
* MAP3K2 (116490728): mitogen-activated protein kinase kinase kinase 2 isoform X1 [K04420; EC 2.7.11.25]
* MAP2K5 (116493410): dual specificity mitogen-activated protein kinase kinase 5 isoform X1 [K04463; EC 2.7.12.2]
* TUBA8 (116501875): tubulin alpha-8 chain [K07374]
* 116502029: tubulin alpha-3 chain [K07374]
* 116492540: tubulin alpha-3 chain [K07374]
* 116487630: tubulin alpha-2 chain [K07374]
* 116498916: tubulin alpha-8 chain [K07374]
* 116490512: tubulin alpha-5 chain [K07374]
* 116490513: tubulin alpha-4A chain-like [K07374]
* 116499992: tubulin alpha-1B chain isoform X1 [K07374]
* 116499993: tubulin alpha-1A chain [K07374]
* TUBA1A (116500024): tubulin alpha-1A chain [K07374]
* 116500025: tubulin alpha-1C chain-like isoform X1 [K07374]
* TUBB3 (116494104): tubulin beta-3 chain [K07375]
* TUBB6 (116485320): tubulin beta-6 chain [K07375]
* 116485542: tubulin beta-1 chain [K07375]
* TUBB1 (116495868): tubulin beta-1 chain [K07375]
* 116485793: tubulin beta-2 chain [K07375]
* TUBB4B (116496849): tubulin beta-4B chain [K07375]
* CDK1 (116491620): cyclin-dependent kinase 1 [K02087; EC 2.7.11.22, 2.7.11.23]
* TJP1 (116493451): tight junction protein ZO-1 isoform X1 [K05701]
* ADRB1 (116491490): beta-1 adrenergic receptor [K04141]
* DRD1 (116494891): D(1A) dopamine receptor [K04144]
* GNAS (116495569): guanine nucleotide-binding protein G(s) subunit alpha isoform X1 [K04632]
* DRD2 (116497907): D(2) dopamine receptor isoform X1 [K04145]
* ADCY1 (116486732): adenylate cyclase type 1 [K08041; EC 4.6.1.1]
* ADCY3 (116488201): adenylate cyclase type 3 isoform X1 [K08043; EC 4.6.1.1]
* ADCY5 (116490539): adenylate cyclase type 5 [K08045; EC 4.6.1.1]
* ADCY6 (116499930): adenylate cyclase type 6 [K08046; EC 4.6.1.1]
* ADCY7 (116494191): adenylate cyclase type 7 [K08047; EC 4.6.1.1]
* ADCY8 (116486321): LOW QUALITY PROTEIN: adenylate cyclase type 8 [K08048; EC 4.6.1.1]
* ADCY9 (116495186): adenylate cyclase type 9 [K08049; EC 4.6.1.1]
* PRKACB (116491750): cAMP-dependent protein kinase catalytic subunit beta isoform X1 [K04345; EC 2.7.11.11]
* HTR2B (116492390): 5-hydroxytryptamine receptor 2B [K04157]
* HTR2C (116494554): 5-hydroxytryptamine receptor 2C isoform X1 [K04157]
* HTR2A (116498940): 5-hydroxytryptamine receptor 2A [K04157]
* GRM1 (116487901): metabotropic glutamate receptor 1 isoform X1 [K04603]
* GRM5 (116502289): metabotropic glutamate receptor 5 isoform X1 [K04604]
* GNA11 (116498997): guanine nucleotide-binding protein subunit alpha-11 [K04635]
* 116501065: guanine nucleotide-binding protein G(q) subunit alpha [K04634]
* 116501389: guanine nucleotide-binding protein G(q) subunit alpha-like [K04634]
* PLCB4 (116487397): 1-phosphatidylinositol 4,5-bisphosphate phosphodiesterase beta-4 isoform X1 [K05858; EC 3.1.4.11]
* PLCB1 (116487565): 1-phosphatidylinositol 4,5-bisphosphate phosphodiesterase beta-1 isoform X1 [K05858; EC 3.1.4.11]
* PLCB2 (116490387): 1-phosphatidylinositol 4,5-bisphosphate phosphodiesterase beta-2 [K05858; EC 3.1.4.11]
* ITPR1 (116492888): LOW QUALITY PROTEIN: inositol 1,4,5-trisphosphate receptor type 1 [K04958]
* ITPR2 (116488562): LOW QUALITY PROTEIN: inositol 1,4,5-trisphosphate receptor type 2 [K04959]
* ITPR3 (116498720): inositol 1,4,5-trisphosphate receptor type 3 isoform X1 [K04960]
* PRKCA (116496571): protein kinase C alpha type [K02677; EC 2.7.11.13]
* PRKCB (116495441): protein kinase C beta type isoform X1 [K19662; EC 2.7.11.13]
* GUCY1A1 (116488968): guanylate cyclase soluble subunit alpha-1 isoform X1 [K12318; EC 4.6.1.2]
* GUCY1A2 (116499568): guanylate cyclase soluble subunit alpha-2 [K12318; EC 4.6.1.2]
* 116492460: guanylate cyclase soluble subunit beta-2-like [K12319; EC 4.6.1.2]
* GUCY1B1 (116488482): guanylate cyclase soluble subunit beta-1 isoform X1 [K12319; EC 4.6.1.2]
* PRKG1 (116491070): LOW QUALITY PROTEIN: cGMP-dependent protein kinase 1 [K07376; EC 2.7.11.12]
* 116488259: cGMP-dependent protein kinase 1-like [K19477; EC 2.7.11.12]
* PRKG2 (116489089): cGMP-dependent protein kinase 2 isoform X1 [K19477; EC 2.7.11.12]
